A KEGG organism pathway
Organism: Denitratisoma sp. DHT3 (Prokaryotes > Bacteria > Betaproteobacteria > Denitratisoma)
Projected from a reference pathway through KEGG orthologs, so not all of it need apply to this organism.
Only part of this genome's gene assignments is listed here.

## Reactions
  2-Oxo-2,3-dihydrofuran-5-acetate => 3-Oxoadipate. 2-Oxo-2,3-dihydrofuran-5-acetate + H2O <=> 3-Oxoadipate (R02991, EC 3.1.1.24). Catalysed by 3-oxoadipate enol-lactonase: pcaD (B9N43_14315), pcaD (B9N43_14325).
  Cyclohexane-1-carboxylate => trans-4-Hydroxycyclohexanecarboxylate. Cyclohexane-1-carboxylate + 2 Reduced ferredoxin + Oxygen + 2 H+ <=> trans-4-Hydroxycyclohexanecarboxylate + 2 Oxidized ferredoxin + H2O (R13327, EC 1.14.15.40). Catalysed by ferredoxin, 2Fe-2S: fdx (B9N43_00385).
  3-Hydroxypimeloyl-CoA => 3-Oxopimeloyl-CoA. 3-Hydroxypimeloyl-CoA + NAD+ <=> 3-Oxopimeloyl-CoA + NADH + H+ (R05305, EC 1.1.1.35). Catalysed by 3-hydroxyacyl-CoA dehydrogenase / enoyl-CoA hydratase / 3-hydroxybutyryl-CoA epimerase: B9N43_04725.
  Crotonoyl-CoA => (S)-3-Hydroxybutanoyl-CoA. (S)-3-Hydroxybutanoyl-CoA <=> Crotonoyl-CoA + H2O (R03026, EC 4.2.1.17). Catalysed by enoyl-CoA hydratase: B9N43_01090, B9N43_08480; 3-hydroxyacyl-CoA dehydrogenase / enoyl-CoA hydratase / 3-hydroxybutyryl-CoA epimerase: B9N43_04725.
  Acetoacetyl-CoA => Acetyl-CoA. 2 Acetyl-CoA <=> CoA + Acetoacetyl-CoA (R00238, EC 2.3.1.9). Catalysed by acetyl-CoA C-acetyltransferase: B9N43_04730.

Name of this pathway: Benzoate degradation - Denitratisoma sp. DHT3
KEGG pathway deni00362
Class: Metabolism > Xenobiotics biodegradation and metabolism
